XMP biosynthesis via salvage pathway in Clostridium thermopalmarium DSM 5974

Class: Purine metabolism. Proteins placed by automatic annotation (unreviewed entries).

Sub-pathway: XMP from xanthine
Step 1 of 1: xanthine phosphoribosyltransferase (EC 2.4.2.22). Genes: xpt (CPAL_21180, A0A2T0APS2)
  XMP + diphosphate = xanthine + 5-phospho-alpha-D-ribose 1-diphosphate [RHEA:10800]
